GDP-L-fucose biosynthesis via de novo pathway in Pedobacter heparinus DSM 2366

Class: Nucleotide-sugar biosynthesis. Proteins placed by automatic annotation (unreviewed entries).

Sub-pathway: GDP-L-fucose from GDP-alpha-D-mannose
Step 2 of 2: GDP-L-fucose synthase (EC 1.1.1.271). Genes: fcl (Phep_4219, C6XXA4)
  GDP-beta-L-fucose + NADP(+) = GDP-4-dehydro-alpha-D-rhamnose + NADPH + H(+) [RHEA:18885]
